Drug metabolism - other enzymes in Shewanella sp. (strain ANA-3)
Subsystem of Path2Models BMID000000141152, a genome-scale metabolic model of Shewanella sp. (strain ANA-3). It holds 1 reaction and 1 gene.
The model assigns no subsystems; reactions are grouped by the KEGG pathway of their KEGG reaction, so a group may be only a fragment of its pathway. Arrows are two-way because the pipeline did not curate directions.

1. S-Adenosyl-L-methionine:thiopurine S-methyltransferase (MNXR7696_i), EC 2.1.1.67
   H(+) + 6-methylthiopurine + S-adenosyl-L-homocysteine <-> purine-6-thiol + S-adenosyl-L-methionine  (intracellular)
   Genes: MetaCyc_GJ9K_601_MONOMER